Tyrosine metabolism - Novosphingobium sp. PP1Y
KEGG pathway npp00350
Organism: Novosphingobium sp. PP1Y (Prokaryotes > Bacteria > Alphaproteobacteria > Novosphingobium)
Genes are placed on KEGG's reference pathway by orthology. The organism may not use every step.
Class: Metabolism > Amino acid metabolism

Tyrosine degradation, tyrosine => homogentisate (module M00044, partly present):
1. L-Tyrosine <=> 3-(4-Hydroxyphenyl)pyruvate. L-Tyrosine + 2-Oxoglutarate <=> 3-(4-Hydroxyphenyl)pyruvate + L-Glutamate (R00734, EC 2.6.1.1, 2.6.1.57, 2.6.1.9). Catalysed by aspartate aminotransferase: PP1Y_AT35386; histidinol-phosphate aminotransferase: PP1Y_AT5921; aromatic-amino-acid transaminase: PP1Y_AT12012.
2. 3-(4-Hydroxyphenyl)pyruvate => Homogentisate. 3-(4-Hydroxyphenyl)pyruvate + Oxygen <=> Homogentisate + CO2 (R02521, EC 1.13.11.27). Catalysed by 4-hydroxyphenylpyruvate dioxygenase: PP1Y_AT6807.
3. Homogentisate => 4-Maleylacetoacetate. Reaction R02519. No gene is listed for this step.
4. 4-Maleylacetoacetate <=> 4-Fumarylacetoacetate (R03181, EC 5.2.1.2). Catalysed by maleylacetoacetate isomerase: PP1Y_AT1639, PP1Y_AT6822.
5. 4-Fumarylacetoacetate => Acetoacetate + Fumarate. Acetoacetate + Fumarate <=> 4-Fumarylacetoacetate + H2O (R01364, EC 3.7.1.2). Catalysed by fumarylacetoacetase: PP1Y_AT12562, PP1Y_AT17927, PP1Y_AT33074; fumarylacetoacetate (FAA) hydrolase: PP1Y_Mpl4302, PP1Y_Mpl4607.

Further reactions:
  2-Hydroxy-5-carboxymethylmuconate semialdehyde <=> 5-Carboxymethyl-2-hydroxymuconate. 2-Hydroxy-5-carboxymethylmuconate semialdehyde + NAD+ + H2O <=> 5-Carboxymethyl-2-hydroxymuconate + NADH + H+ (R04418, EC 1.1.1.312). Catalysed by 2-hydroxy-4-carboxymuconate semialdehyde hemiacetal dehydrogenase: PP1Y_Mpl10457.
  2,5-Dihydroxybenzoate => Maleylpyruvate. 2,5-Dihydroxybenzoate + Oxygen <=> Maleylpyruvate (R02656, EC 1.13.11.4). Catalysed by gentisate 1,2-dioxygenase: PP1Y_AT1622.
  3-Fumarylpyruvate => Pyruvate + Fumarate. 3-Fumarylpyruvate + H2O <=> Fumarate + Pyruvate (R01085, EC 3.7.1.20). Catalysed by fumarylpyruvate hydrolase: PP1Y_AT1633.
  4-Hydroxyphenylacetaldehyde => 4-Hydroxyphenylethanol. 4-Hydroxyphenylethanol + NAD+ <=> 4-Hydroxyphenylacetaldehyde + NADH + H+ (R04304, EC 1.1.1.90). Catalysed by aryl-alcohol dehydrogenase: PP1Y_AT16008, PP1Y_AT31084, PP1Y_AT5252.
  2-Hydroxy-5-carboxymethylmuconate semialdehyde <=> 5-Carboxymethyl-2-hydroxymuconate. 2-Hydroxy-5-carboxymethylmuconate semialdehyde + NADP+ + H2O <=> 5-Carboxymethyl-2-hydroxymuconate + NADPH + H+ (R04419, EC 1.1.1.312). Catalysed by 2-hydroxy-4-carboxymuconate semialdehyde hemiacetal dehydrogenase: PP1Y_Mpl10457.
  2-Hydroxyhepta-2,4-dienedioate => 2,4-Dihydroxyhept-2-enedioate. 2-Hydroxyhepta-2,4-dienedioate + H2O <=> 2,4-Dihydroxyhept-2-enedioate (R06897, EC 4.2.1.-). Catalysed by 2-oxo-hept-3-ene-1,7-dioate hydratase: PP1Y_AT15426, PP1Y_AT31855.
  2,4-Dihydroxyhept-2-enedioate => Succinate semialdehyde. Succinate semialdehyde + Pyruvate <=> 2,4-Dihydroxyhept-2-enedioate (R01647, EC 4.1.2.52). Catalysed by 4-hydroxy-2-oxoheptanedioate aldolase: PP1Y_AT15419.
  Succinate semialdehyde => Succinate. Succinate semialdehyde + NAD+ + H2O <=> Succinate + NADH + H+ (R00713, EC 1.2.1.16). Catalysed by succinate-semialdehyde dehydrogenase / glutarate-semialdehyde dehydrogenase: PP1Y_AT11795, PP1Y_AT15518, PP1Y_AT31768, PP1Y_AT4347, PP1Y_Mpl4119.
  Succinate semialdehyde => Succinate. Succinate semialdehyde + NADP+ + H2O <=> Succinate + NADPH + H+ (R00714, EC 1.2.1.16, 1.2.1.79). Catalysed by succinate-semialdehyde dehydrogenase / glutarate-semialdehyde dehydrogenase: PP1Y_AT11795, PP1Y_AT15518, PP1Y_AT31768, PP1Y_AT4347, PP1Y_Mpl4119.
  2-Oxohept-3-enedioate => 2,4-Dihydroxyhept-2-enedioate. 2-Oxohept-3-enedioate + H2O <=> 2,4-Dihydroxyhept-2-enedioate (R04132, EC 4.2.1.-). Catalysed by 2-oxo-hept-3-ene-1,7-dioate hydratase: PP1Y_AT15426, PP1Y_AT31855.
  3,4-Dihydroxyphenylethyleneglycol <=> 3,4-Dihydroxymandelaldehyde. 3,4-Dihydroxyphenylethyleneglycol + NAD+ <=> 3,4-Dihydroxymandelaldehyde + NADH + H+ (R04880, EC 1.1.1.1). Catalysed by S-(hydroxymethyl)glutathione dehydrogenase / alcohol dehydrogenase: PP1Y_AT9397, PP1Y_Mpl3283; alcohol dehydrogenase, propanol-preferring: PP1Y_AT22926, PP1Y_AT34984.
